A KEGG organism pathway
Organism: Leptospirillum sp. Group II (Prokaryotes > Bacteria > Nitrospirota > Leptospirillum)
Genes are placed on KEGG's reference pathway by orthology. The organism may not use every step.

[Reaction sequence 1 (genes listed for only part of it)]
1) Acetyl-CoA => Pyruvate. 2 Reduced ferredoxin + Acetyl-CoA + CO2 + 2 H+ <=> 2 Oxidized ferredoxin + Pyruvate + CoA (R01196, EC 1.2.7.1). Catalysed by pyruvate ferredoxin oxidoreductase alpha subunit: ABH19_13180, ABH19_13205; pyruvate ferredoxin oxidoreductase beta subunit: ABH19_13175, ABH19_13200; pyruvate ferredoxin oxidoreductase gamma subunit: ABH19_13170, ABH19_13195.
2) Pyruvate => Phosphoenolpyruvate. ATP + Pyruvate + H2O <=> AMP + Phosphoenolpyruvate + Orthophosphate (R00199, EC 2.7.9.2). Catalysed by pyruvate, water dikinase: ABH19_11360.
3) Phosphoenolpyruvate => Oxaloacetate. Orthophosphate + Oxaloacetate <=> H2O + Phosphoenolpyruvate + CO2 (R00345, EC 4.1.1.31). Catalysed by phosphoenolpyruvate carboxylase: ABH19_13370.
4) Oxaloacetate => (S)-Malate. (S)-Malate + NAD+ <=> Oxaloacetate + NADH + H+ (R00342, EC 1.1.1.37). Catalysed by malate dehydrogenase: ABH19_07990.
5) (S)-Malate <=> Fumarate. (S)-Malate <=> Fumarate + H2O (R01082, EC 4.2.1.2). Catalysed by fumarate hydratase, class II: fumC (ABH19_05725).
6) Fumarate <=> Succinate. Reaction R02164 or R00402. No gene is listed for this step.
7) Succinate => Succinyl-CoA. ATP + Succinate + CoA <=> ADP + Orthophosphate + Succinyl-CoA (R00405, EC 6.2.1.5). Catalysed by succinyl-CoA synthetase alpha subunit: ABH19_09470, ABH19_09505; succinyl-CoA synthetase beta subunit: sucC (ABH19_09475).
8) Succinyl-CoA => 2-Oxoglutarate. Reaction R01197. No gene is listed for this step.
9) 2-Oxoglutarate => Isocitrate. Reaction R00267. No gene is listed for this step.
10) Isocitrate => cis-Aconitate. Isocitrate <=> cis-Aconitate + H2O (R01900, EC 4.2.1.3). Catalysed by aconitate hydratase A / 2-methylisocitrate dehydratase: ABH19_09500.
11) cis-Aconitate => Citrate. Citrate <=> cis-Aconitate + H2O (R01325, EC 4.2.1.3). Catalysed by aconitate hydratase A / 2-methylisocitrate dehydratase: ABH19_09500.
12) Citrate => (3S)-Citryl-CoA. Reaction R01322. No gene is listed for this step.
13) (3S)-Citryl-CoA => Oxaloacetate + Acetyl-CoA. Reaction R00354. No gene is listed for this step.

[Further reactions]
* Acetyl-CoA => Malonyl-CoA. ATP + Acetyl-CoA + HCO3- <=> ADP + Orthophosphate + Malonyl-CoA (R00742, EC 6.4.1.2). Catalysed by acetyl-CoA carboxylase, biotin carboxylase subunit: ABH19_05510; acetyl-CoA carboxylase carboxyl transferase subunit alpha: ABH19_06345; acetyl-CoA carboxylase carboxyl transferase subunit beta: ABH19_10250; acetyl-CoA carboxylase biotin carboxyl carrier protein: ABH19_05515.
* Formate + Tetrahydrofolate => 10-Formyltetrahydrofolate. Tetrahydrofolate + Formate + ATP <=> ADP + Orthophosphate + 10-Formyltetrahydrofolate (R00943, EC 6.3.4.3). Catalysed by formate--tetrahydrofolate ligase: ABH19_11570.
* 10-Formyltetrahydrofolate => 5,10-Methenyltetrahydrofolate. 5,10-Methenyltetrahydrofolate + H2O <=> 10-Formyltetrahydrofolate + H+ (R01655, EC 3.5.4.9). Catalysed by methylenetetrahydrofolate dehydrogenase (NADP+) / methenyltetrahydrofolate cyclohydrolase: ABH19_05800.
* 5,10-Methenyltetrahydrofolate => 5,10-Methylenetetrahydrofolate. 5,10-Methylenetetrahydrofolate + NADP+ <=> 5,10-Methenyltetrahydrofolate + NADPH (R01220, EC 1.5.1.5). Catalysed by methylenetetrahydrofolate dehydrogenase (NADP+) / methenyltetrahydrofolate cyclohydrolase: ABH19_05800.
* 5,10-Methylenetetrahydrofolate => 5-Methyltetrahydrofolate. 5-Methyltetrahydrofolate + NAD+ <=> 5,10-Methylenetetrahydrofolate + NADH + H+ (R07168, EC 1.5.1.54). Catalysed by methylenetetrahydrofolate reductase (NADH): ABH19_05795.
* Acetyl phosphate <=> Acetate. ATP + Acetate <=> ADP + Acetyl phosphate (R00315, EC 2.7.2.1). Catalysed by acetate kinase: ABH19_06920.
* Acetate => Acetyl-CoA. ATP + Acetate + CoA <=> AMP + Diphosphate + Acetyl-CoA (R00235, EC 6.2.1.1). Catalysed by acetyl-CoA synthetase: ABH19_00495.

This pathway is Carbon fixation pathways in prokaryotes - Leptospirillum sp. Group II.
KEGG pathway leg00720
Class: Metabolism > Energy metabolism
